UDP-alpha-D-glucuronate biosynthesis in Allosphingosinicella humi

Class: Nucleotide-sugar biosynthesis. Proteins placed by automatic annotation (unreviewed entries).

Sub-pathway: UDP-alpha-D-glucuronate from UDP-alpha-D-glucose
Step 1 of 1: UDP-glucose 6-dehydrogenase (EC 1.1.1.22). Genes: DF286_02260 (A0A2U2J0F8)
  UDP-alpha-D-glucose + 2 NAD(+) + H2O = UDP-alpha-D-glucuronate + 2 NADH + 3 H(+) [RHEA:23596]
